Organism: Aeromonas hydrophila subsp. hydrophila ATCC 7966. Proteins placed by automatic annotation (unreviewed entries).

Member: glucose-1-phosphate adenylyltransferase (EC 2.7.7.27). Genes: glgC-1 (AHA_2482, A0KL45), glgC-2 (AHA_2740, A0KLU7), glgC-3 (AHA_3803, A0KPQ0)
  alpha-D-glucose 1-phosphate + ATP + H(+) = ADP-alpha-D-glucose + diphosphate [RHEA:12120]
Other members. Genes: glgB (AHA_3616, A0KP85)

Pathway: glycogen biosynthesis (glycan biosynthesis) in Aeromonas hydrophila subsp. hydrophila ATCC 7966.
